One subsystem of EMBL GEMs Photobacterium proteolyticum 13 12, a genome-scale metabolic model of Photobacterium proteolyticum 13 12: 23 reactions and 35 genes.
The model file names no subsystems; reactions are grouped by the subsystem or pathway that their identifiers have in BiGG, VMH, KEGG or MetaCyc, so a group may be only a fragment of its pathway.

1. Alcohol dehydrogenase (ethanol, NADP), EC 1.1.1.1, 1.1.1.184, 1.1.1.2
   Ethanol + Nicotinamide adenine dinucleotide phosphate <-> Acetaldehyde + H+ + Nicotinamide adenine dinucleotide phosphate - reduced  (cytosol)
   Genes: WP_075767366.1

2. Enolase, EC 4.2.1.11
   D-Glycerate 2-phosphate <-> H2O + Phosphoenolpyruvate  (cytosol)
   Genes: WP_075763094.1

3. Pyruvate kinase, EC 2.7.1.40
   ADP + H+ + Phosphoenolpyruvate -> ATP + Pyruvate  (cytosol)
   Genes: WP_075763548.1 or WP_075765329.1 or WP_075766523.1

4. Pyruvate dehydrogenase, EC 2.3.1.12
   Coenzyme A + Nicotinamide adenine dinucleotide + Pyruvate -> Acetyl-CoA + CO2 + Nicotinamide adenine dinucleotide - reduced  (cytosol)
   Genes: WP_075762341.1 and WP_075762342.1 and WP_075762437.1

5. Pyruvate-ferredoxin oxidoreductase, EC 1.2.7.1, 1.2.7.11
   Coenzyme A + Pyruvate + 2 Oxidized ferredoxin -> Acetyl-CoA + CO2 + H+ + 2 Reduced ferredoxin  (cytosol)
   Genes: WP_075765131.1

6. Phosphoenolpyruvate synthase, EC 2.7.9.2
   ATP + H2O + Pyruvate -> AMP + 2 H+ + Phosphoenolpyruvate + Phosphate  (cytosol)
   Genes: WP_075765559.1

7. Hexokinase (D-glucose:ATP), EC 2.7.1.2
   ATP + D-Glucose -> ADP + D-Glucose 6-phosphate + H+  (cytosol)
   Genes: WP_075766441.1 or WP_075768282.1

8. Glucose-6-phosphate isomerase, EC 5.3.1.9
   D-Glucose 6-phosphate <-> D-Fructose 6-phosphate  (cytosol)
   Genes: WP_075767874.1

9. Fructose 6-phosphate aldolase, EC 4.1.2
   D-Fructose 6-phosphate <-> Dihydroxyacetone + Glyceraldehyde 3-phosphate  (cytosol)
   Genes: WP_075765242.1

10. Fructose-bisphosphate aldolase, EC 4.1.2.13
   D-Fructose 1,6-bisphosphate <-> Dihydroxyacetone phosphate + Glyceraldehyde 3-phosphate  (cytosol)
   Genes: WP_075763134.1 or WP_075767121.1

11. Triose-phosphate isomerase, EC 5.3.1.1
   Dihydroxyacetone phosphate <-> Glyceraldehyde 3-phosphate  (cytosol)
   Genes: WP_075762990.1

12. Glyceraldehyde-3-phosphate dehydrogenase, EC 1.2.1.59
   Glyceraldehyde 3-phosphate + Nicotinamide adenine dinucleotide + Phosphate <-> 3-Phospho-D-glyceroyl phosphate + H+ + Nicotinamide adenine dinucleotide - reduced  (cytosol)
   Genes: WP_075761961.1 or WP_075764902.1 or WP_075765599.1

13. Glyceraldehyde-3-phosphate dehydrogenase (NAD(P)+) (phosphorylating), EC 1.2.1.59
   3-Phospho-D-glyceroyl phosphate + H+ + Nicotinamide adenine dinucleotide phosphate - reduced -> Glyceraldehyde 3-phosphate + Nicotinamide adenine dinucleotide phosphate + Phosphate  (cytosol)
   Genes: WP_075761961.1

14. Phosphoglycerate kinase, EC 2.7.2.3
   3-Phospho-D-glycerate + ATP <-> 3-Phospho-D-glyceroyl phosphate + ADP  (cytosol)
   Genes: WP_075763135.1

15. Phosphofructokinase, EC 2.7.1.11
   ATP + D-Fructose 6-phosphate -> ADP + D-Fructose 1,6-bisphosphate + H+  (cytosol)
   Genes: WP_075762991.1

16. Fructose-bisphosphatase, EC 3.1.3.11
   D-Fructose 1,6-bisphosphate + H2O -> D-Fructose 6-phosphate + Phosphate  (cytosol)
   Genes: WP_075762988.1 or WP_075763592.1 or WP_075766890.1

17. Phosphoglycerate mutase, EC 5.4.2.12
   D-Glycerate 2-phosphate <-> 3-Phospho-D-glycerate  (cytosol)
   Genes: WP_075762264.1 or WP_075762999.1 or WP_075764494.1

18. 1,4-alpha-glucan branching enzyme (glycogen -> bglycogen), EC 2.4.1.18
   Glycogen -> Branching glycogen  (cytosol)
   Genes: WP_089153644.1

19. Glycogen phosphorylase, EC 2.4.1.1
   Branching glycogen + Phosphate -> D-Glucose 1-phosphate  (cytosol)
   Genes: WP_075768039.1

20. Glucose-1-phosphate adenylyltransferase, EC 2.7.7.27
   ATP + D-Glucose 1-phosphate + H+ -> ADPglucose + Diphosphate  (cytosol)
   Genes: WP_075766190.1 or WP_075767334.1

21. Glycogen synthase (ADPGlc), EC 2.4.1.21
   ADPglucose -> ADP + Glycogen + H+  (cytosol)
   Genes: WP_075766188.1

22. Glycogen phosphorylase
   Glycogen + Phosphate -> D-Glucose 1-phosphate  (cytosol)
   Genes: WP_075766162.1 or WP_075768039.1 or WP_089153644.1

23. Glycogen debranching enzyme (bglycogen -> glycogen), EC 2.4.1.18
   Branching glycogen -> Glycogen  (cytosol)
   Genes: WP_075766174.1

Subsystem: Glycolysis / Gluconeogenesis